Organism: Oryza meridionalis
Source: PlantRegMap
Method: promoter scan with the factor's binding motif, no further support

Genes with the motif in their promoter (287):
EIF6, NCRNA_1000, NCRNA_1100, NCRNA_1285, NCRNA_1366, NCRNA_195, NCRNA_278, NCRNA_488, NCRNA_527, NCRNA_642, NCRNA_701, NCRNA_738, NCRNA_915, OMERI01G00040, OMERI01G00650, OMERI01G00660, OMERI01G00900, OMERI01G02400, OMERI01G03540, OMERI01G03550, OMERI01G03580, OMERI01G03600, OMERI01G03610, OMERI01G03620, OMERI01G03630,
OMERI01G04420, OMERI01G06610, OMERI01G09030, OMERI01G10150, OMERI01G11940, OMERI01G12370, OMERI01G14560, OMERI01G15660, OMERI01G16770, OMERI01G17270, OMERI01G18810, OMERI01G19050, OMERI01G20370, OMERI01G21300, OMERI01G21540, OMERI01G21810, OMERI01G23990, OMERI01G25450, OMERI01G25590, OMERI01G25630, OMERI01G25760, OMERI01G27130, OMERI01G27420, OMERI01G30380, OMERI01G30930,
OMERI01G31120, OMERI01G31910, OMERI01G33320, OMERI01G33370, OMERI01G34840, OMERI01G37510, OMERI01G39710, OMERI02G00880, OMERI02G02120, OMERI02G03380, OMERI02G06790, OMERI02G07100, OMERI02G07230, OMERI02G07650, OMERI02G08060, OMERI02G08200, OMERI02G10410, OMERI02G11130, OMERI02G11150, OMERI02G11620, OMERI02G13300, OMERI02G13310, OMERI02G13600, OMERI02G14020, OMERI02G16750,
OMERI02G17710, OMERI02G19690, OMERI02G21390, OMERI02G21440, OMERI02G21660, OMERI02G21980, OMERI02G22640, OMERI02G22830, OMERI02G23530, OMERI02G28040, OMERI02G30050, OMERI02G31160, OMERI02G31710, OMERI02G32730, OMERI02G33060, OMERI02G33310, OMERI02G33800, OMERI02G33810, OMERI02G35870, OMERI03G01790, OMERI03G03700, OMERI03G03780, OMERI03G03950, OMERI03G05090, OMERI03G05360,
OMERI03G07220, OMERI03G08490, OMERI03G08570, OMERI03G09110, OMERI03G10610, OMERI03G11080, OMERI03G11090, OMERI03G11760, OMERI03G13200, OMERI03G13300, OMERI03G13430, OMERI03G13620, OMERI03G16020, OMERI03G16250, OMERI03G16420, OMERI03G16490, OMERI03G16660, OMERI03G16900, OMERI03G19100, OMERI03G22940, OMERI03G23540, OMERI03G24880, OMERI03G25810, OMERI03G26540, OMERI03G27440,
OMERI03G30790, OMERI03G31150, OMERI03G31640, OMERI03G34030, OMERI03G34180, OMERI03G34480, OMERI03G34840, OMERI03G36650, OMERI04G00100, OMERI04G02430, OMERI04G02440, OMERI04G02540, OMERI04G02740, OMERI04G03580, OMERI04G03900, OMERI04G04000, OMERI04G04610, OMERI04G04710, OMERI04G05490, OMERI04G05500, OMERI04G06610, OMERI04G11260, OMERI04G11960, OMERI04G12390, OMERI04G14900,
OMERI04G17190, OMERI04G18130, OMERI04G18360, OMERI04G20580, OMERI04G23220, OMERI04G24410, OMERI05G00070, OMERI05G00820, OMERI05G01060, OMERI05G01510, OMERI05G02440, OMERI05G03160, OMERI05G05050, OMERI05G05400, OMERI05G06050, OMERI05G06460, OMERI05G07850, OMERI05G08070, OMERI05G08570, OMERI05G10710, OMERI05G11290, OMERI05G13350, OMERI05G14890, OMERI05G15710, OMERI05G15770,
OMERI05G16540, OMERI05G18520, OMERI05G19780, OMERI05G21080, OMERI05G21200, OMERI06G01330, OMERI06G01490, OMERI06G03480, OMERI06G03740, OMERI06G05100, OMERI06G07160, OMERI06G08130, OMERI06G08420, OMERI06G11820, OMERI06G18280, OMERI06G18290, OMERI06G18720, OMERI06G19680, OMERI06G19880, OMERI06G20200, OMERI06G20460, OMERI06G22250, OMERI06G22990, OMERI06G26760, OMERI06G27370,
OMERI06G27970, OMERI07G01840, OMERI07G01990, OMERI07G04920, OMERI07G05800, OMERI07G06710, OMERI07G08290, OMERI07G09040, OMERI07G13750, OMERI07G15050, OMERI07G15180, OMERI07G17420, OMERI07G19100, OMERI07G19110, OMERI07G20000, OMERI08G00920, OMERI08G01520, OMERI08G01720, OMERI08G04210, OMERI08G04680, OMERI08G05380, OMERI08G05880, OMERI08G07630, OMERI08G07640, OMERI08G07990,
OMERI08G08870, OMERI08G11560, OMERI08G12160, OMERI08G13070, OMERI08G15090, OMERI08G17620, OMERI08G18580, OMERI09G05010, OMERI09G06490, OMERI09G06540, OMERI09G07070, OMERI09G08420, OMERI09G10550, OMERI09G13580, OMERI09G15010, OMERI10G01020, OMERI10G01360, OMERI10G02430, OMERI10G06550, OMERI10G08440, OMERI10G12270, OMERI10G12660, OMERI10G14040, OMERI10G15150, OMERI11G01400,
OMERI11G03370, OMERI11G03660, OMERI11G03670, OMERI11G04540, OMERI11G05350, OMERI11G05480, OMERI11G06490, OMERI11G09860, OMERI11G10030, OMERI11G11710, OMERI11G12420, OMERI11G13210, OMERI11G15150, OMERI11G16370, OMERI11G17600, OMERI11G17670, OMERI11G17730, OMERI11G19470, OMERI12G00510, OMERI12G00520, OMERI12G02930, OMERI12G03490, OMERI12G05640, OMERI12G07290, OMERI12G09130,
OMERI12G09220, OMERI12G09960, OMERI12G10900, OMERI12G12630, OMERI12G12670, OMERI12G13140, OMERI12G14510, TRNA_100, TRNA_215, TRNA_473, TRNA_561, TRNA_69

Regulon: OMERI05G14890 targets
